Organism: Glycine max
Source: MapMan bin assignment (MapMan store resource 533)

Genes assigned to this bin (2):
- LOC100809428 (RNA-binding protein 25)
- LOC100803051 (RNA-binding protein 25)

MapMan bin: RNA processing > pre-RNA splicing > U2-type-intron-specific major spliceosome > U1 small nuclear ribonucleoprotein particle (snRNP) > accessory protein activities > pre-mRNA splicing factor (RBM25)
Identifier: 16.1.1.1.5.1
Parent bin: RNA processing > pre-RNA splicing > U2-type-intron-specific major spliceosome > U1 small nuclear ribonucleoprotein particle (snRNP) > accessory protein activities
